# Nucleotide metabolism > pyrimidines

Organism: Oryza brachyantha
Source: MapMan bin assignment (PLAZA 5.0)

Nucleotide metabolism > pyrimidines > de novo biosynthesis (10):
OB01G29840, LOC102710918, LOC102711025, LOC102718604, OB08G17270, OB04G36510, LOC102713877, LOC102707493, OB01G53170, OB01G39610

Nucleotide metabolism > pyrimidines > salvage pathway (6):
- LOC102714055 (uridine kinase-like protein 3)
- LOC102723079 (uridine kinase-like protein 1, chloroplastic)
- LOC102722862 (uracil phosphoribosyltransferase-like)
- OB05G26580
- OB08G28210
- OB02G20580

Nucleotide metabolism > pyrimidines > phosphotransfers (5):
LOC102700903, LOC102709434, LOC102722363, OB04G10370, OB07G28280

Nucleotide metabolism > pyrimidines > catabolism (10):
- LOC102712749 (pseudouridine-5'-phosphate glycosidase)
- LOC102710997 (beta-ureidopropionase)
- OB05G27650
- OB01G37580
- LOC102717673 (dihydropyrimidinase)
- LOC102714808 (dihydropyrimidine dehydrogenase (NADP(+)), chloroplastic)
- OB03G26390
- LOC102703014 (alanine--glyoxylate aminotransferase 2 homolog 1, mitochondrial)
- LOC102719847 (7-methylguanosine phosphate-specific 5'-nucleotidase A)
- LOC102700514 (pseudouridine kinase)

Identifier: 6.2
Parent bin: Nucleotide metabolism
Child terms with annotated genes: Nucleotide metabolism > pyrimidines > de novo biosynthesis (10); Nucleotide metabolism > pyrimidines > salvage pathway (6); Nucleotide metabolism > pyrimidines > phosphotransfers (5); Nucleotide metabolism > pyrimidines > catabolism (10)
